Organism: Mixta intestinalis. Proteins placed by automatic annotation (unreviewed entries).

Sub-pathway: 2-hydroxy-3-oxobutyl phosphate from D-ribulose 5-phosphate
Step 1 of 1: 3,4-dihydroxy-2-butanone-4-phosphate synthase (EC 4.1.99.12). Genes: ribB (C7M51_02759, A0A6P1Q2R6)
  D-ribulose 5-phosphate = (2S)-2-hydroxy-3-oxobutyl phosphate + formate + H(+) [RHEA:18457]

Sub-pathway: 5-amino-6-(D-ribitylamino)uracil from GTP
Step 1 of 4: GTP cyclohydrolase II (EC 3.5.4.25). Genes: ribA (C7M51_01419, A0A6P1PX58)
  GTP + 4 H2O = 2,5-diamino-6-hydroxy-4-(5-phosphoribosylamino)-pyrimidine + formate + 2 phosphate + 3 H(+) [RHEA:23704]
Step 2 of 4: diaminohydroxyphosphoribosylaminopyrimidine deaminase (EC 3.5.4.26); 5-amino-6-(5-phosphoribosylamino)uracil reductase (EC 1.1.1.193). Genes: ribD (C7M51_00380, A0A6P1PUH6)
  2,5-diamino-6-hydroxy-4-(5-phosphoribosylamino)-pyrimidine + H2O + H(+) = 5-amino-6-(5-phospho-D-ribosylamino)uracil + NH4(+) [RHEA:21868]
  5-amino-6-(5-phospho-D-ribitylamino)uracil + NADP(+) = 5-amino-6-(5-phospho-D-ribosylamino)uracil + NADPH + H(+) [RHEA:17845]

Sub-pathway: riboflavin from 2-hydroxy-3-oxobutyl phosphate and 5-amino-6-(D-ribitylamino)uracil
Step 1 of 2: 6,7-dimethyl-8-ribityllumazine synthase (EC 2.5.1.78). Genes: ribE (C7M51_00381, A0A6P1PVH6)
  (2S)-2-hydroxy-3-oxobutyl phosphate + 5-amino-6-(D-ribitylamino)uracil = 6,7-dimethyl-8-(1-D-ribityl)lumazine + phosphate + 2 H2O + H(+) [RHEA:26152]
Step 2 of 2: riboflavin synthase (EC 2.5.1.9). Genes: ribC (C7M51_01176, A0A6P1PXY0)
  2 6,7-dimethyl-8-(1-D-ribityl)lumazine + H(+) = 5-amino-6-(D-ribitylamino)uracil + riboflavin [RHEA:20772]

Pathway: riboflavin biosynthesis (cofactor biosynthesis) in Mixta intestinalis.
